MapMan bin: Protein translocation > nucleus > nucleocytoplasmic transport > nuclear pore complex (NPC) > cytoplasmic filaments > nucleoporin (NUP214)
Species: Saccharum spontaneum
Database: MapMan bin assignment (PLAZA 5.0)
Identifier: 23.5.1.1.7.1
Parent bin: Protein translocation > nucleus > nucleocytoplasmic transport > nuclear pore complex (NPC) > cytoplasmic filaments

Genes assigned to this bin (4):
- Sspon.02G0000830-1A
- Sspon.02G0000830-2D
- Sspon.02G0046390-1C
- Sspon.02G0055370-1D
